One subsystem of 2650158.4 (emmamglass/ProbioticsAndWomensHealth), a genome-scale metabolic model of Bacteroides luhongzhouii: 18 reactions and 38 genes.
The model file names no subsystems; reactions are grouped by the subsystem or pathway that their identifiers have in BiGG, VMH, KEGG or MetaCyc, so a group may be only a fragment of its pathway.
Gene identifiers with a prefix, such as cthm:CFE_0449, appear to be sequence matches in KEGG and can belong to other species.

reaction | equation | compartment | EC | gene rule | PMID
2-Oxosuccinamate amidohydrolase | 2-Oxosuccinamate + H2O ⇌ NH3 + Oxaloacetate | cytosol | 3.5.1.-, 3.5.1.3 | cthm:CFE_0449 or clj:CLJU_c21390 or bxy:BXY_42510 | -
2-oxoglutarate-glutamate aminotransferase | L-Aspartate + 2-Oxoglutarate ⇌ L-Glutamate + Oxaloacetate | cytosol | 2.6.1.1 | bcae:A4V03_14670 or metf:CFE53_03530 or tro:trd_A0452 or bxy:BXY_44850 | -
GOGAT | 2 L-Glutamate + NADP ⇌ 2-Oxoglutarate + L-Glutamine + NADPH + H+ | cytosol | 1.4.1.13 | bxy:BXY_34240 or bbay:A4V04_07485 or bxy:BXY_01160 or bcae:A4V03_10155 | -
Glutamate Dehydrogenase 2 | H2O + NADP + L-Glutamate ⇌ NH3 + NADPH + 2-Oxoglutarate + H+ | cytosol | 1.4.1.3, 1.4.1.4 | bxy:BXY_34240 or bbay:A4V04_07485 or bxy:BXY_01160 or bcae:A4V03_10155 or bcae:A4V03_13235 or mbj:KQ51_01037 or bxy:BXY_12960 | -
2-Oxoglutaramate amidohydrolase | 2-Oxoglutaramate + H2O ⇌ NH3 + 2-Oxoglutarate | cytosol | 3.5.1.-, 3.5.1.111, 3.5.1.3 | cthm:CFE_0449 or clj:CLJU_c21390 or bxy:BXY_42510 | -
GLUN | H2O + L-Glutamine → NH3 + L-Glutamate | cytosol | 3.5.1.2, 3.5.1.38, 6.3.5.4 | bcae:A4V03_10140 or boa:Bovatus_01191 or haxi:HAALTHF_04080n or boa:Bovatus_03980 or boa:Bovatus_02706 | -
GLUDC | L-Glutamate + H+ → GABA + CO2 | cytosol | 4.1.1.15 | boa:Bovatus_02705 | -
Glutamate-Ammonia Ligase | ATP + NH3 + L-Glutamate → ADP + Phosphate + L-Glutamine + H+ | cytosol | 6.3.1.2 | bxy:BXY_06150 or bcae:A4V03_10200 or boa:Bovatus_04582 | -
AS | H2O + ATP + L-Aspartate + L-Glutamine → L-Asparagine + PPi + AMP + L-Glutamate + 2 H+ | cytosol | 6.3.5.4 | ccro:CMC5_017220 or bcae:A4V03_10165 | -
Glucosamine--Fructose-6-Phosphate Aminotransferase (Isomerizing) | L-Glutamine + D-fructose-6-phosphate ⇌ L-Glutamate + D-Glucosamine phosphate | cytosol | 2.6.1.16 | bxy:BXY_01180 | -
ASNN | H2O + L-Asparagine → NH3 + L-Aspartate | cytosol | 3.5.1.1, 3.5.1.38 | bxy:BXY_09900 or boa:Bovatus_01223 or boa:Bovatus_02827 | -
L-Aspartate 4-Carboxy-Lyase (L-Alanine-Forming) | L-Aspartate + H+ → CO2 + L-Alanine | cytosol | 4.1.1.12 | boa:Bovatus_00911 | -
L-Alanine:NAD+ oxidoreductase (deaminating) | H2O + NAD + L-Alanine ⇌ NADH + NH3 + Pyruvate + H+ | cytosol | 1.4.1.1 | bxy:BXY_45760 | -
L-Aspartate:ammonia ligase (AMP-forming) | ATP + NH3 + L-Aspartate → PPi + AMP + 2 H+ + L-Asparagine | cytosol | 6.3.1.1, 6.3.5.4 | bxy:BXY_11580 | -
ARGSS | ATP + L-Aspartate + Citrulline → PPi + AMP + 2 H+ + L-Argininosuccinate | cytosol | 6.3.4.5 | bbl:BLBBGE_313 or bxy:BXY_48120 | -
2-(Nomega-L-arginino)succinate arginine-lyase (fumarate-forming) | L-Argininosuccinate ⇌ L-Arginine + Fumarate | cytosol | 4.3.2.1 | bxy:BXY_47940 | -
L-Aspartate ammonia-lyase | L-Aspartate ⇌ NH3 + Fumarate | cytosol | 3.5.1.38, 4.3.1.1 | bxy:BXY_18810 or nev:NTE_00759 | -
L-ASPARTATE-OXIDASE-RXN | H2O + O2 + L-Aspartate → NH3 + H2O2 + Oxaloacetate | cytosol | 1.4.3.16, 1.4.3.2 | bxy:BXY_23260 | -

Subsystem: Alanine, aspartate and glutamate metabolism